A KEGG organism pathway
Organism: Dryobates pubescens (Downy woodpecker) (Eukaryotes > Animals > Birds > other Telluraves)
Derived from the reference map by orthology, which does not show that the pathway is active here.

## Reactions
- L-Selenocysteine => L-Alanine + Hydrogen selenide. L-Selenocysteine + Reduced acceptor <=> Hydrogen selenide + L-Alanine + Acceptor (R03599, EC 4.4.1.16). Catalysed by selenocysteine lyase: SCLY (104309987).
- Hydrogen selenide => Selenophosphoric acid. ATP + Hydrogen selenide + H2O <=> AMP + Selenophosphoric acid + Orthophosphate (R03595, EC 2.7.9.3). Catalysed by selenide, water dikinase: SEPHS1 (104300034).
- O-Phosphoseryl-tRNA(Sec) + Selenophosphoric acid => L-Selenocysteinyl-tRNA(Sec). O-Phosphoseryl-tRNA(Sec) + Selenophosphoric acid + H2O <=> L-Selenocysteinyl-tRNA(Sec) + 2 Orthophosphate (R08224, EC 2.9.1.2). Catalysed by O-phospho-L-seryl-tRNASec:L-selenocysteinyl-tRNA synthase: SEPSECS (104304198).
- Selenate => Adenylyl selenate. ATP + Selenate <=> Diphosphate + Adenylyl selenate (R04929, EC 2.7.7.4). Catalysed by 3'-phosphoadenosine 5'-phosphosulfate synthase: PAPSS1 (104301800), PAPSS2 (104302460).
- Se-Methyl-L-selenocysteine => Methaneselenol. Se-Methyl-L-selenocysteine + H2O <=> Pyruvate + Ammonia + Methaneselenol (R09366, EC 4.4.1.1, 4.4.1.13). Catalysed by kynurenine---oxoglutarate transaminase / cysteine-S-conjugate beta-lyase / glutamine---phenylpyruvate transaminase: CCBL1 (104296432), KYAT3 (104300102); cystathionine gamma-lyase: CTH (104309477).
- Se-Methyl-L-selenocysteine => Methylselenopyruvate. Se-Methyl-L-selenocysteine + 4-Methylthio-2-oxobutanoic acid <=> Methylselenopyruvate + L-Methionine (R09373, EC 2.6.1.-). Catalysed by kynurenine---oxoglutarate transaminase / cysteine-S-conjugate beta-lyase / glutamine---phenylpyruvate transaminase: CCBL1, KYAT3.
- L-Selenocystathionine => Selenohomocysteine. L-Selenocystathionine + H2O <=> Selenohomocysteine + Ammonia + Pyruvate (R04941, EC 4.4.1.13). Catalysed by kynurenine---oxoglutarate transaminase / cysteine-S-conjugate beta-lyase / glutamine---phenylpyruvate transaminase: CCBL1, KYAT3.
- Selenohomocysteine => L-Selenomethionine. Selenohomocysteine + 5-Methyltetrahydropteroyltri-L-glutamate <=> L-Selenomethionine + Tetrahydropteroyltri-L-glutamate (R09365, EC 2.1.1.13). Catalysed by 5-methyltetrahydrofolate--homocysteine methyltransferase: MTR (104304555).
- L-Selenomethionine => Methaneselenol. L-Selenomethionine + H2O <=> Methaneselenol + Ammonia + 2-Oxobutanoate (R04770, EC 4.4.1.1). Catalysed by cystathionine gamma-lyase: CTH.
- L-Selenomethionine => Selenomethionyl-tRNA(Met). ATP + L-Selenomethionine + tRNA(Met) <=> AMP + Diphosphate + Selenomethionyl-tRNA(Met) (R04773, EC 6.1.1.10). Catalysed by methionyl-tRNA synthetase: MARS2 (104307215).
- Selenite => Hydrogen selenide. Hydrogen selenide + 3 NADP+ + 3 H2O <=> Selenite + 3 NADPH + 5 H+ (R03596, EC 1.8.1.9). Catalysed by thioredoxin reductase (NADPH): TXNRD3 (104296521), TXNRD1 (104307299), TXNRD2 (104309656).
- L-Seryl-tRNA(Sec) => O-Phosphoseryl-tRNA(Sec). L-Seryl-tRNA(Sec) + ATP <=> O-Phosphoseryl-tRNA(Sec) + ADP (R08223, EC 2.7.1.164). Catalysed by O-phosphoseryl-tRNA(Sec) kinase: PSTK (104309152).
- Methylselenic acid => Methaneselenol. 2 NADPH + 2 H+ + Methylselenic acid <=> 2 NADP+ + 2 H2O + Methaneselenol (R09372, EC 1.8.1.9). Catalysed by thioredoxin reductase (NADPH): TXNRD3, TXNRD1, TXNRD2.

The pathway described above: Selenocompound metabolism - Dryobates pubescens (Downy woodpecker)
KEGG pathway dpub00450
Class: Metabolism > Metabolism of other amino acids
